# Cell cycle - Caulobacter - Terricaulis silvestris
KEGG pathway tsv04112
Organism: Terricaulis silvestris (Prokaryotes > Bacteria > Alphaproteobacteria > Terricaulis)
The steps and any description are KEGG's general ones. This genome's genes are matched to them by orthology.
Class: Cellular Processes > Cell growth and death

Cell cycle progression of Caulobacter crescentus is implemented by an elaborate transcriptional regulatory network. During the life cycle, Caulobacter divides asymmetrically producing two distinct cell types with specialized development programs. The sessile stalked cell immediately initiates a new round of division cycle, whereas the motile swarmer cell remains in the G1 phase for a defined interval before differentiating into the stalked cell and entering into the S phase. The division process is centered around three master regulator proteins, DnaA, GcrA, and CtrA. DnaA and GcrA together drive the synthesis of proteins needed to complete DNA replication. CtrA controls the transcription of a diverse group of genes, which are required for essential morphological, metabolic, and cell cycle events.

Interactions and regulation (reference wiring, genes placed by orthology):
dnaA_1 induces expression of podJ_1/podJ_2 and dnaC.
podJ_1/podJ_2 binds pleC_2.
pleC_2 activates pleD by phosphorylation.
pleC_2 inhibits divK_1/divK_3 by dephosphorylation.
pleC_2 binds divJ.
divK_1/divK_3 inhibits DSM104635_02503 [cckA].
DSM104635_02503 [cckA] activates DSM104635_00806 [chpT] by phosphorylation.
DSM104635_00806 [chpT] activates ctrA by phosphorylation.
DSM104635_00806 [chpT] inhibits ntrC_2 by phosphorylation.
ctrA induces expression of divK_1/divK_3, DSM104635_02810 [ftsQ], ftsZ, ftsA, ftsW, murG, dpnA_1, DSM104635_02863 [flp]/DSM104635_03299 [flp]/DSM104635_03454 [flp], pleD and cph2_2/ydaM.
ctrA represses expression of podJ_1/podJ_2.
divJ activates divK_1/divK_3 and pleD by phosphorylation.
lon inhibits dpnA_1.
The complex of clpP_1/clpP_2 + clpX inhibits ctrA.
The complex of clpP_1/clpP_2 + clpX inhibits ntrC_2.

Genes:
lon (DSM104635_01955): Lon protease [K01338; EC 3.4.21.53]
clpP_1 (DSM104635_00722): ATP-dependent Clp protease proteolytic subunit [K01358; EC 3.4.21.92]
clpP_2 (DSM104635_01953): ATP-dependent Clp protease proteolytic subunit precursor [K01358; EC 3.4.21.92]
dnaA_1 (DSM104635_00001): Chromosomal replication initiator protein DnaA [K02313]
dnaC (DSM104635_02333): Replicative DNA helicase [K02314; EC 5.6.2.3]
pleD (DSM104635_01549): Stalked cell differentiation-controlling protein [K02488; EC 2.7.7.65]
murG (DSM104635_02827): Undecaprenyl-PP-MurNAc-pentapeptide-UDPGlcNAc GlcNAc transferase [K02563; EC 2.4.1.227]
DSM104635_02863: Flp pilus assembly protein, pilin Flp [K02651]
DSM104635_03299: Flp pilus assembly protein, pilin Flp [K02651]
DSM104635_03454: Flp pilus assembly protein, pilin Flp [K02651]
ftsZ (DSM104635_02800): Cell division protein FtsZ [K03531]
clpX (DSM104635_01954): ATP-dependent Clp protease ATP-binding subunit ClpX [K03544]
ftsW (DSM104635_02828): Cell division protein FtsW [K03588; EC 2.4.99.28]
DSM104635_02810: Cell division protein FtsQ [K03589]
ftsA (DSM104635_02809): Cell division protein FtsA [K03590]
pleC_2 (DSM104635_02419): Non-motile and phage-resistance protein [K07716; EC 2.7.13.3]
divJ (DSM104635_02447): Histidine protein kinase DivJ [K11357; EC 2.7.13.3]
divK_1 (DSM104635_01550): Polar-differentiation response regulator DivK [K11443]
divK_3 (DSM104635_02707): Polar-differentiation response regulator DivK [K11443]
mmpA (DSM104635_02050): Metalloprotease MmpA [K11749; EC 3.4.24.-]
dpnA_1 (DSM104635_02624): Modification methylase DpnIIB [K13581; EC 2.1.1.72]
podJ_1 (DSM104635_01033): localization factor PodJL [K13582]
podJ_2 (DSM104635_01526): localization factor PodJL [K13582]
ctrA (DSM104635_00397): Cell cycle response regulator CtrA [K13584]
DSM104635_02503: Blue-light-activated protein [K13587; EC 2.7.13.3]
DSM104635_00806: hypothetical protein [K13588]
ntrC_2 (DSM104635_03645): Nitrogen assimilation regulatory protein [K13589]
cph2_2 (DSM104635_01938): diguanylate cyclase [K13590; EC 2.7.7.65]
ydaM (DSM104635_03683): diguanylate cyclase [K13590; EC 2.7.7.65]
DSM104635_01967: hypothetical protein [K13591]
yfgF (DSM104635_01288): cyclic-di-GMP phosphodiesterase, flagellum assembly factor TipF [K13593]
